AMP biosynthesis via de novo pathway in Sphingomonas alpina

Class: Purine metabolism. Proteins placed by automatic annotation (unreviewed entries).

Sub-pathway: AMP from IMP
Step 1 of 2: adenylosuccinate synthase (EC 6.3.4.4). Genes: purA (H3Z74_23070, A0A7H0LII1)
  IMP + L-aspartate + GTP = N(6)-(1,2-dicarboxyethyl)-AMP + GDP + phosphate + 2 H(+) [RHEA:15753]
Step 2 of 2: adenylosuccinate lyase (EC 4.3.2.2). Genes: H3Z74_14955 (A0A7H0LEG7)
  (2S)-2-[5-amino-1-(5-phospho-beta-D-ribosyl)imidazole-4-carboxamido]succinate = 5-amino-1-(5-phospho-beta-D-ribosyl)imidazole-4-carboxamide + fumarate [RHEA:23920]
  N(6)-(1,2-dicarboxyethyl)-AMP = fumarate + AMP [RHEA:16853]
